Gluconeogenesis in Citrifermentans bremense

Class: Carbohydrate biosynthesis. Proteins placed by automatic annotation (unreviewed entries).

Member: phosphoenolpyruvate carboxykinase (GTP) (EC 4.1.1.32). Genes: pckG (GEOBRER4_n0767, A0A6S6LYK5)
  oxaloacetate + GTP = phosphoenolpyruvate + GDP + CO2 [RHEA:10388]
Member: glucose-6-phosphate isomerase (EC 5.3.1.9). Genes: pgi (GEOBRER4_n3494, A0A6S6M4D7)
  alpha-D-glucose 6-phosphate = beta-D-fructose 6-phosphate [RHEA:11816]
Member: triose-phosphate isomerase (EC 5.3.1.1). Genes: tpiA (GEOBRER4_n2274, A0A6S6LZD9)
  D-glyceraldehyde 3-phosphate = dihydroxyacetone phosphate [RHEA:18585]
Member: phosphoenolpyruvate carboxykinase (ATP) (EC 4.1.1.49). Genes: pckA (GEOBRER4_n0766, A0A6S6LX71)
  oxaloacetate + ATP = phosphoenolpyruvate + ADP + CO2 [RHEA:18617]
